phaeogem Ectocarpus subulatus: cholesterol biosynthesis (plants, early side-chain reductase)
Organism: Ectocarpus subulatus
7 reactions and 42 genes.

1. 5alpha-cholest-7-en-3beta-ol, NADH:oxygen 5-oxidoreductase (1.14.21.6-RXN)
   lathosterol + 2 a ferrocytochrome b5 + dioxygen + 2 H+ → 7-dehydrocholesterol + 2 a ferricytochrome b5 + 2 H2O  (cytosol)
   Genes: (EsuBft81_13) or (EsuBft315_8)

2. Cholesterol:NADP+ delta7-oxidoreductase (RXN66-323)
   7-dehydrocholesterol + NADPH + H+ → cholesterol + NADP+  (cytosol)
   Genes: (EsuBft159_13) or (EsuBft76_5)

3. RXN-20433
   cycloartanol + 6 a ferrocytochrome b5 + 3 dioxygen + 5 H+ → (3β,9β)-4α-demethyl-4α-carboxy-9,19-cyclolanost-3-ol + 6 a ferricytochrome b5 + 4 H2O  (cytosol)
   Genes: EsuBft294_6

4. RXN-20436
   31-norcycloartanol → 4α,14α-dimethyl-cholesta-8-enol  (cytosol)
   Genes: (EsuBft2451_5) or (EsuBft887_5)

5. RXN-20438
   4α,14α-dimethyl-cholesta-8-enol + 3 dioxygen + 3 a reduced [NADPH-hemoprotein reductase] → 4α-methyl-cholesta-8,14-dienol + formate + 4 H2O + 3 an oxidized [NADPH-hemoprotein reductase] + H+  (cytosol)
   Genes: (predicted_Ecto_sp3_F_contig598_13924_1_vs_scaffold974) or (predicted_D_herbacea_M_contig125_1734_1_vs_scaffold974) or (predicted_E_siliculosus_1a_M_contig8_16052_1_vs_scaffold974) or (predicted_P_littoralis_Contig65_22_3_vs_scaffold974) or (predicted_Ecto_sp5_F_contig211_5382_1_vs_scaffold974) or (predicted_S_latissima_F_contig376_10708_1_vs_scaffold974) or (predicted_Ecto_sp6_S_contig41_12005_1_vs_scaffold974) or (predicted_Ecto_sp9_F_contig6997_14956_1_vs_scaffold974) or (predicted_S_promiscuus_M_contig9_19111_1_vs_scaffold974) or (predicted_Ecto_sp1_M_contig975_17881_1_vs_scaffold974) or (predicted_S_polyschides_M_contig744_17137_1_vs_scaffold974) or (predicted_S_rigidula_F_contig4602_1_1_vs_scaffold974) or (predicted_M_clavaeformis_F_contig684_17609_1_vs_scaffold974) or (predicted_D_mesarthrocarpus_Contig4737_1_1_vs_scaffold974) or (predicted_F_distichus_contig33458_10563_1_vs_scaffold974) or (predicted_L_elsbetiae_contig1190_1634_1_vs_scaffold974) or (predicted_P_fluviatile_contig3_7093_1_vs_scaffold974) or (predicted_Ecto_sp2_M_contig4694_10931_1_vs_scaffold974) or (predicted_Ecto_sp8_S_contig12635_2903_1_vs_scaffold974) or (predicted_H_elongata_contig7013_14670_1_vs_scaffold974) or (predicted_Ec_10_006240_1_vs_scaffold974) or (predicted_E_crouaniorum_2c_M_contig4_11615_1_vs_scaffold974) or (predicted_SJ05072_vs_scaffold974) or (predicted_P_wetherbeei_contig1174_2_5_vs_scaffold974) or (predicted_Ecto_sp9_F_contig1339_2479_1_vs_scaffold974) or (predicted_F_mitchelliae_contig2553_6854_1_vs_scaffold974) or (predicted_P_lacustris_contig24_7201_1_vs_scaffold974) or (predicted_A_nodosum_M_contig1587_13_1_vs_scaffold974) or (predicted_H_paniculata_contig962_17318_1_vs_scaffold974) or (predicted_S_ischiensis_contig49_13970_1_vs_scaffold974) or (predicted_E_fasciculatus_M_contig296_9738_1_vs_scaffold974) or (predicted_UNPIN0136CG0250_vs_scaffold974) or (predicted_F_serratus_M_contig301_9767_1_vs_scaffold974)

6. RXN-20439
   H+ + 4α-methyl-cholesta-8,14-dienol + NADPH → 4α-methyl-5α-cholesta-8-en-3-ol + NADP+  (cytosol)
   Genes: EsuBft133_20

7. cholestenol delta-isomerase (RXN-4286)
   4α-methyl-5α-cholest-7-en-3β-ol ⇌ 4α-methyl-5α-cholesta-8-en-3-ol  (cytosol)
   Genes: EsuBft122_14